Pathway: Glyoxylate and dicarboxylate metabolism - Siccibacter colletis
KEGG pathway scol00630
Organism: Siccibacter colletis (Prokaryotes > Bacteria > Enterobacteria > Siccibacter)
Derived from the reference map by orthology, which does not show that the pathway is active here.
Class: Metabolism > Carbohydrate metabolism

## Glyoxylate cycle (module M00012, complete in this genome)
1. Acetyl-CoA + Oxaloacetate <=> Citrate. Citrate + CoA <=> Acetyl-CoA + H2O + Oxaloacetate (R00351, EC 2.3.3.1). Catalysed by citrate synthase: KFZ77_05675.
2. Citrate <=> cis-Aconitate. Citrate <=> cis-Aconitate + H2O (R01325, EC 4.2.1.3). Catalysed by aconitate hydratase 2 / 2-methylisocitrate dehydratase: acnB (KFZ77_03645); aconitate hydratase A / 2-methylisocitrate dehydratase: acnA (KFZ77_10645).
3. cis-Aconitate <=> Isocitrate. Isocitrate <=> cis-Aconitate + H2O (R01900, EC 4.2.1.3). Catalysed by aconitate hydratase 2 / 2-methylisocitrate dehydratase: acnB; aconitate hydratase A / 2-methylisocitrate dehydratase: acnA.
4. Isocitrate => Glyoxylate. Isocitrate <=> Succinate + Glyoxylate (R00479, EC 4.1.3.1). Catalysed by isocitrate/methylisocitrate lyase: aceA (KFZ77_17890).
5. Acetyl-CoA + Glyoxylate <=> (S)-Malate. (S)-Malate + CoA <=> Acetyl-CoA + H2O + Glyoxylate (R00472, EC 2.3.3.9). Catalysed by malate synthase: aceB (KFZ77_17895).
6. (S)-Malate <=> Oxaloacetate. (S)-Malate + NAD+ <=> Oxaloacetate + NADH + H+ (R00342, EC 1.1.1.37). Catalysed by malate dehydrogenase: mdh (KFZ77_02100).

## Further reactions
2-Phosphoglycolate => Glycolate. 2-Phosphoglycolate + H2O <=> Glycolate + Orthophosphate (R01334, EC 3.1.3.18). Catalysed by phosphoglycolate phosphatase: gph (KFZ77_01480).
Hydrogen peroxide => Oxygen. 2 Hydrogen peroxide <=> Oxygen + 2 H2O (R00009, EC 1.11.1.6). Catalysed by catalase: katE (KFZ77_07880), KFZ77_13440.
Glycine => L-Serine. 5,10-Methylenetetrahydrofolate + Glycine + H2O <=> Tetrahydrofolate + L-Serine (R00945, EC 2.1.2.1). Catalysed by glycine hydroxymethyltransferase: KFZ77_14445.
Hydroxypyruvate => D-Glycerate. D-Glycerate + NAD+ <=> Hydroxypyruvate + NADH + H+ (R01388, EC 1.1.1.81). Catalysed by glyoxylate/hydroxypyruvate/2-ketogluconate reductase: ghrB (KFZ77_00705); glyoxylate/hydroxypyruvate reductase: ghrA (KFZ77_07060).
Hydroxypyruvate => D-Glycerate. D-Glycerate + NADP+ <=> Hydroxypyruvate + NADPH + H+ (R01392, EC 1.1.1.79, 1.1.1.81). Catalysed by glyoxylate/hydroxypyruvate/2-ketogluconate reductase: ghrB; glyoxylate/hydroxypyruvate reductase: ghrA.
Glycine => Ammonia. Glycine + Tetrahydrofolate + NAD+ <=> 5,10-Methylenetetrahydrofolate + Ammonia + CO2 + NADH + H+ (R01221, EC 1.4.1.27). Catalysed by glycine cleavage system P protein (glycine dehydrogenase): gcvP (KFZ77_16155); dihydrolipoyl dehydrogenase: lpdA (KFZ77_03635); glycine cleavage system T protein (aminomethyltransferase): gcvT (KFZ77_16165); glycine cleavage system H protein: gcvH (KFZ77_16160).
Formate <=> CO2. Formate + NAD+ <=> H+ + CO2 + NADH (R00519, EC 1.17.1.9). Catalysed by formate dehydrogenase major subunit: fdnG (KFZ77_00370); formate dehydrogenase iron-sulfur subunit: fdxH (KFZ77_00365); formate dehydrogenase subunit gamma: fdoI (KFZ77_00360).
Glycolaldehyde <=> Glycolate. Glycolaldehyde + NAD+ + H2O <=> Glycolate + NADH + H+ (R01333, EC 1.2.1.21). Catalysed by lactaldehyde dehydrogenase / glycolaldehyde dehydrogenase: aldA (KFZ77_09905).
Glycolate <=> Glyoxylate. Glycolate + NADP+ <=> Glyoxylate + NADPH + H+ (R00465, EC 1.1.1.79). Catalysed by glyoxylate/hydroxypyruvate/2-ketogluconate reductase: ghrB; glyoxylate/hydroxypyruvate reductase: ghrA.
L-Glutamate => L-Glutamine. ATP + L-Glutamate + Ammonia <=> ADP + Orthophosphate + L-Glutamine (R00253, EC 6.3.1.2). Catalysed by glutamine synthetase: glnA (KFZ77_18640).
D-Glycerate <=> 2-Hydroxy-3-oxopropanoate. D-Glycerate + NAD+ <=> 2-Hydroxy-3-oxopropanoate + NADH + H+ (R01745, EC 1.1.1.60). Catalysed by 2-hydroxy-3-oxopropionate reductase: garR (KFZ77_02500).
D-Glycerate <=> 2-Hydroxy-3-oxopropanoate. D-Glycerate + NADP+ <=> 2-Hydroxy-3-oxopropanoate + NADPH + H+ (R01747, EC 1.1.1.60). Catalysed by 2-hydroxy-3-oxopropionate reductase: garR.
D-Glycerate => 2-Phospho-D-glycerate. D-Glycerate + ATP <=> 2-Phospho-D-glycerate + ADP (R08572, EC 2.7.1.165). Catalysed by glycerate 2-kinase: garK (KFZ77_02505).
Acetate => Acetyl-CoA. ATP + Acetate + CoA <=> AMP + Diphosphate + Acetyl-CoA (R00235, EC 6.2.1.1). Catalysed by acetyl-CoA synthetase: acs (KFZ77_17575).
4-Hydroxy-2-oxoglutarate <=> Pyruvate + Glyoxylate (R00470, EC 4.1.3.42). Catalysed by 2-dehydro-3-deoxyphosphogluconate aldolase / (4S)-4-hydroxy-2-oxoglutarate aldolase: KFZ77_11650.
N-Formylderivatives => Formate. 10-Formyltetrahydrofolate + H2O <=> Formate + Tetrahydrofolate (R00944, EC 3.5.1.10). Catalysed by formyltetrahydrofolate deformylase: purU (KFZ77_10870).

## Modules complete in this genome
Glyoxylate cycle (M00012)
Glycine cleavage system (M00621)
